Organism: Monoraphidium neglectum. Proteins placed by automatic annotation (unreviewed entries).

Sub-pathway: S-adenosyl-L-methionine from L-methionine
Step 1 of 1: methionine adenosyltransferase (EC 2.5.1.6). Genes: MNEG_1282 (A0A0D2K933)
  L-methionine + ATP + H2O = S-adenosyl-L-methionine + phosphate + diphosphate [RHEA:21080]

Not placed at a step:
Other members. Genes: MNEG_15462 (A0A0D2LRG0)

Pathway: S-adenosyl-L-methionine biosynthesis (amino-acid biosynthesis) in Monoraphidium neglectum.
